Tetrahydrofolate biosynthesis in Tribonema minus

Class: Cofactor biosynthesis. Proteins placed by automatic annotation (unreviewed entries).

Sub-pathway: 4-aminobenzoate from chorismate
Step 1 of 2: aminodeoxychorismate synthase (EC 2.6.1.85). Genes: JKP88DRAFT_161596 (A0A835Z6A5)
  chorismate + L-glutamine = 4-amino-4-deoxychorismate + L-glutamate [RHEA:11672]

Sub-pathway: 7,8-dihydrofolate from 2-amino-4-hydroxy-6-hydroxymethyl-7,8-dihydropteridine diphosphate and 4-aminobenzoate
Step 1 of 2: dihydropteroate synthase (EC 2.5.1.15); 2-amino-4-hydroxy-6-hydroxymethyldihydropteridine diphosphokinase (EC 2.7.6.3). Genes: JKP88DRAFT_318962 (A0A835YYJ5)
  (7,8-dihydropterin-6-yl)methyl diphosphate + 4-aminobenzoate = 7,8-dihydropteroate + diphosphate [RHEA:19949]
  6-hydroxymethyl-7,8-dihydropterin + ATP = (7,8-dihydropterin-6-yl)methyl diphosphate + AMP + H(+) [RHEA:11412]

Sub-pathway: 5,6,7,8-tetrahydrofolate from 7,8-dihydrofolate
Step 1 of 1: dihydrofolate reductase (EC 1.5.1.3); thymidylate synthase (EC 2.1.1.45). Genes: JKP88DRAFT_317416 (A0A835Z035)
  (6S)-5,6,7,8-tetrahydrofolate + NADP(+) = 7,8-dihydrofolate + NADPH + H(+) [RHEA:15009]
  dUMP + (6R)-5,10-methylene-5,6,7,8-tetrahydrofolate = 7,8-dihydrofolate + dTMP [RHEA:12104]
